Lipid A biosynthesis in Paraconexibacter antarcticus 02-257

Genome GCF_024220175.1 (Actinomycetota); 1 of 9 orthologous groups present.

- LpxD, UDP-3-O-[3-hydroxymyristoyl] glucosamine N-acyltransferase (COG1044; EC 2.3.1.191): NBH00_RS25360 (WP_302182671.1, 234 aa)
  a UDP-3-O-[(3R)-3-hydroxyacyl]-alpha-D-glucosamine + a (3R)-hydroxyacyl-[ACP] = a UDP-2-N,3-O-bis[(3R)-3-hydroxyacyl]-alpha-D-glucosamine + holo-[ACP] + H(+)
Not found in this genome: LpxA (COG1043), LpxC (COG0774), LpxB (COG0763), LpxK (COG1663), KdsA (COG2877), KdsB (COG1212), KdtA (COG1519), LpxP (COG1560)
